D-Amino acid metabolism - Psychrobacter raelei
KEGG pathway prae00470
Organism: Psychrobacter raelei (Prokaryotes > Bacteria > other Gammaproteobacteria > Psychrobacter)
Genes are placed on KEGG's reference pathway by orthology. The organism may not use every step.
Only part of this genome's gene assignments is listed here.
Class: Metabolism > Metabolism of other amino acids

Reactions:
L-Alanine <=> D-Alanine (R00401, EC 5.1.1.1). Catalysed by alanine racemase: alr (MN210_05405).
D-Alanine => D-Alanyl-D-alanine. ATP + 2 D-Alanine <=> ADP + Orthophosphate + D-Alanyl-D-alanine (R01150, EC 6.3.2.4). Catalysed by D-alanine-D-alanine ligase: MN210_03645.
D-Glutamate => UDP-N-acetylmuramoyl-L-alanyl-D-glutamate. ATP + UDP-N-acetylmuramoyl-L-alanine + D-Glutamate <=> ADP + Orthophosphate + UDP-N-acetylmuramoyl-L-alanyl-D-glutamate (R02783, EC 6.3.2.9). Catalysed by UDP-N-acetylmuramoylalanine--D-glutamate ligase: murD (MN210_01145).
L-Glutamate <=> D-Glutamate (R00260, EC 5.1.1.3). Catalysed by glutamate racemase: murI (MN210_01905).
LL-2,6-Diaminoheptanedioate <=> meso-2,6-Diaminoheptanedioate (R02735, EC 5.1.1.7). Catalysed by diaminopimelate epimerase: dapF (MN210_02320).
meso-2,6-Diaminoheptanedioate => L-Lysine. meso-2,6-Diaminoheptanedioate <=> L-Lysine + CO2 (R00451, EC 4.1.1.20). Catalysed by diaminopimelate decarboxylase: lysA (MN210_02315).
